Anaplerotic Reactions in Hydrogenophaga intermedia S1
Subsystem of EMBL GEMs Hydrogenophaga intermedia S1, a genome-scale metabolic model of Hydrogenophaga intermedia S1. It holds 7 reactions and 8 genes.
The model file names no subsystems; reactions are grouped by the subsystem or pathway that their identifiers have in BiGG, VMH, KEGG or MetaCyc, so a group may be only a fragment of its pathway.

1. Isocitrate lyase, EC 4.1.3.1
   Isocitrate → Glyoxylate + Succinate  (cytosol)
   Genes: WP_009517520.1

2. Malate synthase, EC 2.3.3.9
   Acetyl-CoA + Glyoxylate + H2O → CoA + H+ + L-Malate  (cytosol)
   Genes: WP_009520562.1

3. Malic enzyme (NADP), EC 1.1.1.40
   L-Malate + NADP+ → CO2 + NADPH + Pyruvate  (cytosol)
   Genes: WP_009519990.1

4. Inorganic diphosphatase, EC 3.6.1.1
   H2O + Diphosphate → H+ + 2 Phosphate  (cytosol)
   Genes: WP_009517118.1 or WP_009519022.1 or WP_009519574.1

5. Inorganic triphosphatase, EC 3.6.1.25
   H2O + Inorganic triphosphate → H+ + Phosphate + Diphosphate  (cytosol)
   Genes: WP_009517118.1 or WP_009519574.1

6. Phosphoenolpyruvate carboxylase, EC 4.1.1.31
   CO2 + H2O + Phosphoenolpyruvate → H+ + Oxaloacetate + Phosphate  (cytosol)
   Genes: WP_009517837.1

7. Phosphoenolpyruvate carboxykinase, EC 4.1.1.49
   ATP + Oxaloacetate → ADP + CO2 + Phosphoenolpyruvate  (cytosol)
   Genes: WP_009515106.1